1-deoxy-D-xylulose 5-phosphate biosynthesis in Muricoccus nepalensis

Class: Metabolic intermediate biosynthesis. Proteins placed by automatic annotation (unreviewed entries).

Sub-pathway: 1-deoxy-D-xylulose 5-phosphate from D-glyceraldehyde 3-phosphate and pyruvate
Step 1 of 1: 1-deoxy-D-xylulose-5-phosphate synthase (EC 2.2.1.7). Genes: dxs (EAH89_04570, A0A502GCY4), dxs (EAH89_04375, A0A502GGA7)
  D-glyceraldehyde 3-phosphate + pyruvate + H(+) = 1-deoxy-D-xylulose 5-phosphate + CO2 [RHEA:12605]
